Organism: Comamonas piscis. Proteins placed by automatic annotation (unreviewed entries).

Member: phosphatidylglycerol--prolipoprotein diacylglyceryl transferase (EC 2.5.1.145). Genes: lgt (HS961_18790, A0A7G5EL41)
  L-cysteinyl-[prolipoprotein] + a 1,2-diacyl-sn-glycero-3-phospho-(1'-sn-glycerol) = an S-1,2-diacyl-sn-glyceryl-L-cysteinyl-[prolipoprotein] + sn-glycerol 1-phosphate + H(+) [RHEA:56712]

Pathway: lipoprotein biosynthesis (diacylglyceryl transfer) (protein modification) in Comamonas piscis.
